GMP biosynthesis in Cellulomonas fimi ATCC 484

Class: Purine metabolism. Proteins placed by automatic annotation (unreviewed entries).

Sub-pathway: GMP from XMP (L-Gln route)
Step 1 of 1: GMP synthase (glutamine-hydrolyzing) (EC 6.3.5.2). Genes: guaA (Celf_1096, F4H2K5)
  XMP + L-glutamine + ATP + H2O = GMP + L-glutamate + AMP + diphosphate + 2 H(+) [RHEA:11680]
